ATM signaling
Organism: Rattus norvegicus. WikiPathways WP2516.
This pathway was inferred from Homo sapiens pathway WP2516.gpml (WP2516_r140850) with a 93.0% conversion rate.
Classified as: aging pathway; altered DNA repair pathway; ataxia telangiectasia; ataxia telangiectasia-mutated (ATM) signaling pathway; altered apoptotic cell death pathway

Ataxia-telangiectasia (A-T) is a highly pleiotropic, autosomal recessive disease that leads to multisystem defects and has an intricate cellular phenotype, all linked to the functional inactivation of a single gene. Extensive research on the phenotype and the recent discovery and cloning of the responsible gene point to a defect as a central biochemical locus which links several signal transduction pathways that operate under stress as well as in normal physiological conditions.

Ataxia is the first symptom in all patients and is predominantly truncal, first manifested in swaying of the head and trunk on standing and even sitting. Truncal ataxia precedes appendicular cerebellar disease. In the first years of life, certain manifestations are present such as dysarthria, muscular hypotonia, the slow initiation and performance of all voluntary movements, characteristic hypotonic facies and postures, and drooling. Dyssynergia and intention tremor of the upper extremities become a major feature after the fifth year of life. The tendon reflexes are diminished or lost, but may be normal or even hyperactive in the early stages. All these observations show a clear ataxia of cerebellar type, initially of station and gait, and later of intention. Early observations of brains from patients with A-T showed neurodegenerative changes, particularly in the Purkinje and granular cells of the cerebellum. Neuronal degeneration is also present in the brainstem, and dentate and olivary nuclei atrophy. Neuronal loss occurs in the substantial nigra and oculomotor nuclei, dorsal root ganglia, and degenerative changes are evident in spinal motor neurons, and dorsal root and sympathetic motor neurons. Moreover, multiple abnormalities in Purkinje cell development have been observed in an Atm-deficient mouse model. Misplaced Purkinje cells have been observed in both the granular and molecular cell layers. In addition, Purkinje cell dendrites tend to grow laterally instead of extending towards the surface of the cerebellum.

ATM (for Ataxia-telangiectasia mutated) has been located by restriction-fragment length polymorphism in the chromosome 11, location: 108,093,211-108,239,829. Interestingly, the site of ATM is the same or adjacent to the region occupied by CD3 (Antigen, Delta subunit), THY1 (T-Cell antigen), and NCAM (Cell Adhesion Molecule, Neural, 1) genes, all of which are members of the immunoglobulin-gene superfamily and consequently may be subject to the same defect that afflicts the T-cell receptor and immunoglobulin molecules in A-T. The ATM gene presents an open reading frame (ORF) of 9,165 kb cDNA and is constituted by 66 exons spread over 150 kb of genomic DNA which has a transcript of 12 kb. The ORF of this transcript predicts a 370-kDa protein composed of 3056 amino acids. Over 300 mutations have been found in A-T patients, distributed across the full length (150 kb of genomic DNA) of the ATM gene.

Sequence homology indicates that the atm gene product falls into a family of proteins that are related to the catalytic subunit of phosphatidylinositol 3-kinase (PI 3-kinase). This family includes TEL1, MEC1, TOR1, and TOR2 of the budding yeast Saccharomyces cerevisiae, RAD3 of the fission yeast Schizosaccharomyces pombe, and MEI-41 of Drosophila melanogaster. The mammalian family member most closely related to ATM is the ATR/FRP1 protein and, like its yeast homologs, it mediates cellular responses to unreplicated or damaged DNA. In humans the PI 3-kinase family includes the catalytic subunit of the DNA-dependent protein kinase (DNA-PKcs) and FRAP. These sequence homologies appear to reflect functional homology because many of the PI 3-kinase family members are involved in DNA repair, recombination and cell cycle control. Despite the resemblance to lipid kinases, members of this family, including ATM, possess a serine/threonine protein kinase activity, which is wortmannin sensitive.

ATM phosphoprotein is ubiquitously expressed and predominantly found in nuclei of proliferating cells, but subcellular fractionation and immunofluorescence revealed that 10-20% of the protein is present in cytoplasmic vesicles, including peroxisomes and endosomes and a prominent cytoplasmic fraction in mouse oocytes. ATM is endosome-bound in mouse neurons, suggesting molecular sorting of the protein occurs in the cytoplasm. In Purkinje cells, distribution of ATM protein is primarily in cytoplasm, and this may be related to the differentiation state of the cells. ATM mRNA is present in all human and mouse tissues. In situ hybridization shows that ATM mRNA is expressed throughout the whole mouse embryo. Furthermore, ATM has been associated with beta-adaptin in lymphoblast vesicles indicating that it may play a role in intracellular vesicle and/or protein transport mechanisms. No obvious nuclear localization signals have been detected in ATM. Neither an ectopically expressed N-terminal fragment of the protein nor a C-terminal fragment is capable of entering the nucleus.

How the pathway is wired (the order is not curated; it follows the arrows of the diagram):
1. [DNA DAMAGE] stimulates Atm
2. Atm stimulates Bid
3. Atm stimulates Atm
4. Atm stimulates Rad9a
5. Atm stimulates Atf2
6. Atm stimulates Creb1
7. Atm stimulates AP3B2
8. Atm stimulates Mdm2
9. Atm stimulates FANCD2
10. Atm stimulates Brca1
11. Atm stimulates Mdc1
12. Atm stimulates Tp53
13. Atm stimulates Chek2
14. Atm stimulates Chek1
15. Atm stimulates IKBA
16. Atm stimulates Abl1
17. Bid -> [Cell cycle checkpoint activation] (dashed line)
18. Atm stimulates Smc1a
19. Smc1a => [DNA repair] (dashed line)
20. Rad9a => [Cell cycle checkpoint activation] (dashed line)
21. Atf2 stimulates H2ax
22. H2ax => [DNA repair] (dashed line)
23. Creb1 => Cell survival (dashed line)
24. AP3B2 => Synaptic vesicle transport (dashed line)
25. Mdm2 stimulates Tp53
26. Tp53 => [Apoptosis] (dashed line)
27. Tp53 => [Senescence] (dashed line)
28. Tp53 stimulates Gadd45a
29. Tp53 stimulates Cdkn1a
30. Tp53 -| Ccnb1
31. Tp53 -| Cdk1
32. Gadd45a -| Cdk1
33. Cdk1 -> [G2/M checkpoint arrest] (dashed line)
34. Cdkn1a -| Cdk1
35. Cdkn1a -| Ccne1:Cdk2 complex
36. Ccne1:Cdk2 complex -> [G1/S checkpoint arrest] (dashed line)
37. Ccnb1 stimulates Cdk1
38. FANCD2 => [S phase arrest] (dashed line)
39. Brca1 => [DNA repair] (dashed line)
40. Mdc1 stimulates Chek2
41. Chek2 stimulates Tp53
42. Chek2 stimulates Cdc25a
43. Chek2 stimulates Mdm4
44. Chek2 stimulates Cdc25c
45. Cdc25a -| Cdk2
46. Cdk2 stimulates Cdk2
47. Cdk2 => [S phase progression] (dashed line)
48. Cdc25c -| Cdk1
49. Cdk1 => [G2/M transition] (dashed line)
50. Chek1 stimulates Pidd1
51. Chek1 -| Tlk1
52. Chek1 stimulates Cdc25c
53. Pidd1 -| Ikbkg:Ripk1 complex
54. Pidd1 stimulates Ikbkg:Ripk1 complex
55. Pidd1 stimulates Cradd
56. Ikbkg:Ripk1 complex -> Cell survival (dashed line)
57. Cradd stimulates Casp2
58. Casp2 -> [Cell death] (dashed line)
59. Tlk1 => [S phase progression] (dashed line)
60. IKBA => [NF kappa B pathway] (dashed line)
61. Abl1 stimulates Tp73
62. Abl1 stimulates Mapk9
63. Abl1 stimulates Rad51
64. Tp73 => [Apoptosis] (dashed line)
65. Mapk9 stimulates Jun
66. Jun => Cell survival (dashed line)
67. Rad51 => ([DNA repair], [Recombination]) (dashed line)
68. STRUCTURAL CHANGE OF CHROMATIN stimulates Tp53bp1
69. Tp53bp1 stimulates Atm
70. Rad50:Mre11:Nbn complex stimulates Mre11:Nbn:Rad50 complex
71. Rad50:Mre11:Nbn complex stimulates Atm
72. Atm is linked to Atm
73. Mdm4:Mdm2 complex => MDMX ubiquitination and degradation (dashed line)

Members (39): Chek2, Cdc25a, Ccnb1, Gadd45a, Creb1, Cdkn1a, Tp73, Ikbkg, Cdc25c, Smc1a, Ap3b2, Cdk1, Atm, H2ax, Rad9a, Pidd1, Rad51, Tlk1, Ripk1, Ccne1, Abl1, Chek1, Brca1, Mapk9, Fancd2, Mdm4, Tp53, Mdm2, Cdk2, Mdc1, Cradd, Casp2, Atf2, Bid, Jun, Tp53bp1, Mre11, Nbn, Rad50

Linked pathways: DNA repair; Apoptosis; G2/M transition; Cell death; Senescence; S phase arrest; NF kappa B pathway; G2/M checkpoint arrest; S phase progression; G1/S checkpoint arrest; Cell cycle checkpoint activation; DNA DAMAGE; Recombination
Diagram labels: Activation; Legend; IR radiation; MRN complex; Inactive dimer
Notes on components:
- Chek2: "Chk2" originally
- Ccnb1: "Cyclin B" originally
- Cdkn1a: "p21" originally
- Abl1: "c-Abl" originally
- Chek1: "Chk1" originally
- Mapk9: "SAPK (MAPK9)" originally
- Mdm4: "MDMX (MDM4)" originally
- Jun: "c-Jun" originally
Literature for components:
- Chek2: PMID 21034966, 19230643, 18796370, 18508566, 18075314, 16998506, 16314342
- Ccnb1: PMID 22084390, 16397206, 11089869, 10582242, 8948422
- Gadd45a: PMID 22150313, 18760377, 17611403, 15603758, 12214253, 12171872
- Creb1: PMID 2142119
- Cdkn1a: PMID 21593588, 21722344, 9418909, 8939883, 10037143, 10362249
- Tp73: PMID 21903324, 21391908, 17626635, 15254416, 11859406, 11595834
- Ikbkg: PMID 21187855, 22435563
- Cdc25c: PMID 22263797, 19364923, 19075564, 19075563, 16682204, 12963843
- Smc1a: PMID 23638217
- [Apoptosis]: PMID 7787878, 7587079, 7948950, 7672812, 7606818, 7554031, 8533012, 8533157, 10887490, 8617251
- [G2/M transition]: PMID 18368919
- Cdk1: PMID 19683496, 20465793, 18497029, 17581279, 14593728, 12045216
- Atm: PMID 9735376, 9363685, 11665719, 10673629, 9108147, 8782982
- H2ax: PMID 22704343, 20493860, 19707781, 18804552, 17622968, 12963833
- Rad9a: PMID 23788429, 20305300
- Pidd1: PMID 22854598, 23238565, 22980457, 17151078, 16360037, 16360026
- Rad51: PMID 21807066, 18243065, 16398215, 15902993, 15723711, 15670890, 14599770, 10526213, 9466696
- Tlk1: PMID 18940270, 12660173, 10092119
- Cdk1: PMID 21535261, 2147521, 1535095, 16258277, 12726855
- IKBA: PMID 10340377, 8666399
- Ripk1: PMID 22038529, 20354226, 17301840
- Ccne1: PMID 15147722, 15082921
- Abl1: PMID 22761618, 15865930, 15686624, 10713716
- Chek1: PMID 21034966, 20813042, 20023404, 19400965, 18424430, 15483403
- Brca1: PMID 23802008, 23747889, 23519070, 23388117, 23200932, 22991823, 22522501
- Mapk9: PMID 15496581, 9681884
- [Cell death]: PMID 9261102, 11832478, 20158568
- FANCD2: PMID 22160080, 19686080, 21089513, 18047734, 16115458, 15136767
- [Senescence]: PMID 23425920, 23296650, 22588366, 22265392, 22073591, 19586837, 19181515
- Mdm4: PMID 23303139, 23150759, 23002429, 22410433, 17251377, 16082221, 21541195
- Tp53: PMID 22911014, 23717325, 23416979, 23263379
- Mdm2: PMID 15254433, 15254415, 23308042, 23208375, 23150753, 20679392
- Cdk2: PMID 20445224, 16258277, 12726855, 12214244, 8301538, 1653904
- Mdc1: PMID 21326949, 23554604, 20224865, 16101442
- Cradd: PMID 22515271, 19582216, 19125251, 16183742, 15947787, 8985253
- [NF kappa B pathway]: PMID 22435563, 22435546, 22435545, 21196225
- Casp2: PMID 23808152, 22075987, 20158568, 20061149, 19890334, 19581929, 19023332, 15865942, 12655298
- Atf2: PMID 22260696, 18677098, 17935492
- [DNA repair]: PMID 22743550, 21737170, 21329706, 20004154, 7488937
- Bid: PMID 12207176, 16582605
- Tp53bp1: PMID 16024119
- [Cell cycle checkpoint activation]: PMID 22083606, 21963855, 20515729, 20006736, 16903208
- [DNA DAMAGE]: PMID 23721719, 23239948, 23070009, 22844074
References:
- Moroy T et al. (2004) Cyclin E. Int J Biochem Cell Biol. PMID 15147722
- Pichierri P et al. (2004) Fanconi anemia proteins and the s phase checkpoint. Cell Cycle. PMID 15136767
- Ghosh G et al. (2012) NF-kB regulation: lessons from structures. Immunol Rev. PMID 22435546
- Hale AJ et al. (1996) Apoptosis: molecular regulation of cell death. Eur J Biochem. PMID 8617251
- Doree M et al. (2002) From Cdc2 to Cdk1: when did the cell cycle kinase join its cyclin partner? J Cell Sci. PMID 12045216
- Castellino RC et al. (2007) Overexpressed TP73 induces apoptosis in medulloblastoma. BMC Cancer. PMID 17626635
- Gerlitz G (2010) HMGNs, DNA repair and cancer. Biochim Biophys Acta. PMID 20004154
- Duan H et al. (1997) RAIDD is a new 'death' adaptor molecule. Nature. PMID 8985253
- Shaul Y (2000) c-Abl: activation and nuclear targets. Cell Death Differ. PMID 10713716
- Kawabata M et al. (2005) Role of recA/RAD51 family proteins in mammals. Acta Med Okayama. PMID 15902993
- Niida H et al. (2006) DNA damage checkpoints in mammals. Mutagenesis. PMID 16314342
- Lam MH et al. (2004) Chk1 versus Cdc25: chking one's levels of cellular proliferation. Cell Cycle. PMID 15483403
- Aressy B et al. (2008) Cell cycle control by the CDC25 phosphatases. Anticancer Agents Med Chem. PMID 19075563
- Jacquemont C et al. (2007) The Fanconi anemia pathway and ubiquitin. BMC Biochem. PMID 18047734
- Hinds PW (2003) Cdk2 dethroned as master of S phase entry. Cancer Cell. PMID 12726855
- McCool KW et al. (2012) DNA damage-dependent NF-kB activation: NEMO turns nuclear signaling inside out. Immunol Rev. PMID 22435563
- Qian Y et al. (2013) Senescence regulation by the p53 protein family. Methods Mol Biol. PMID 23296650
- Sedukhina A et al. (2012) [BRCA1 and DNA damage response]. Seikagaku. PMID 22991823
- Heintz N (1996) Ataxia telangiectasia: cell signaling, cell death and the cell cycle. Curr Opin Neurol. PMID 8782982
- Salaun P et al. (2008) Cdk1, Plks, Auroras, and Neks: the mitotic bodyguards. Adv Exp Med Biol. PMID 18497029
- Fernandez-Capetillo O et al. (2003) Focusing on foci: H2AX and the recruitment of DNA-damage response factors. Cell Cycle. PMID 12963833
- Ribe EM et al. (2012) Neuronal caspase 2 activity and function requires RAIDD, but not PIDD. Biochem J. PMID 22515271
- Pinder JB et al. (2013) Reading, writing, and repair: the role of ubiquitin and the ubiquitin-like proteins in DNA damage signaling and repair. Front Genet. PMID 23554604
- Porter LA et al. (2003) Cyclin B1 and CDK1: nuclear localization and upstream regulators. Prog Cell Cycle Res. PMID 14593728
- Zhang XF et al. (2009) [Aging or tumor: the crosstalk between telomerase and p53]. Yi Chuan. PMID 19586837
- Richardson C (2005) RAD51, genomic stability, and tumorigenesis. Cancer Lett. PMID 15670890
- Maugeri-Sacca  M et al. (2012) DNA damage repair pathways in cancer stem cells. Mol Cancer Ther. PMID 22844074
- Krumschnabel G et al. (2009) Caspase-2: killer, savior and safeguard--emerging versatile roles for an ill-defined caspase. Oncogene. PMID 19581929
- Zhang J et al. (2011) RIP1-mediated regulation of lymphocyte survival and death responses. Immunol Res. PMID 22038529
- Groth A et al. (2003) Human Tousled like kinases are targeted by an ATM- and Chk1-dependent DNA damage checkpoint. EMBO J. PMID 12660173
- Tanaka T et al. (2007) Cytometry of ATM activation and histone H2AX phosphorylation to estimate extent of DNA damage induced by exogenous agents. Cytometry A. PMID 17622968
- Kumar S (2009) Caspase 2 in apoptosis, the DNA damage response and tumour suppression: enigma no more? Nat Rev Cancer. PMID 19890334
- Marine JC et al. (2007) MDMX: from bench to bedside. J Cell Sci. PMID 17251377
- Gozdecka M et al. (2012) The roles of ATF2 (activating transcription factor 2) in tumorigenesis. Biochem Soc Trans. PMID 22260696
- Muller PA et al. (2013) p53 mutations in cancer. Nat Cell Biol. PMID 23263379
- Rotman G et al. (1998) ATM: from gene to function. Hum Mol Genet. PMID 9735376
- Hershko A (1999) Mechanisms and regulation of the degradation of cyclin B. Philos Trans R Soc Lond B Biol Sci. PMID 10582242
- Fang L et al. (1999) p21Waf1/Cip1/Sdi1 induces permanent growth arrest with markers of replicative senescence in human tumor cells lacking functional p53. Oncogene. PMID 10362249
- Vasileva A et al. (2013) The DNA damage checkpoint protein RAD9A is essential for male meiosis in the mouse. J Cell Sci. PMID 23788429
- Firsanov DV et al. (2011) H2AX phosphorylation at the sites of DNA double-strand breaks in cultivated mammalian cells and tissues. Clin Epigenetics. PMID 22704343
- Manfredi JJ (2010) The Mdm2-p53 relationship evolves: Mdm2 swings both ways as an oncogene and a tumor suppressor. Genes Dev. PMID 20679392
- Hinchcliffe EH et al. (2002) Two for two: Cdk2 and its role in centrosome doubling. Oncogene. PMID 12214244
- Yuan J et al. (2010) Focus on histone variant H2AX: to be or not to be. FEBS Lett. PMID 20493860
- Niculescu AB 3rd et al. (1998) Effects of p21(Cip1/Waf1) at both the G1/S and the G2/M cell cycle transitions: pRb is a critical determinant in blocking DNA replication and in preventing endoreduplication. Mol Cell Biol. PMID 9418909
- Rosemary Siafakas A et al. (2009) Growth arrest and DNA damage-45 alpha (GADD45alpha). Int J Biochem Cell Biol. PMID 18760377
- Marignol L et al. (2007) Radiation to control transgene expression in tumors. Cancer Biol Ther. PMID 17611403
- Costanzo V (2011) Brca2, Rad51 and Mre11: performing balancing acts on replication forks. DNA Repair (Amst). PMID 21900052
- Cornils H et al. (2011) Downstream of human NDR kinases: impacting on c-myc and p21 protein stability to control cell cycle progression. Cell Cycle. PMID 21593588
- Heideker J et al. (2007) Phosphatases, DNA damage checkpoints and checkpoint deactivation. Cell Cycle. PMID 18075314
- Barboule N et al. (1999) Involvement of p21 in the PKC-induced regulation of the G2/M cell cycle transition. FEBS Lett. PMID 10037143
- Wade M et al. (2013) MDM2, MDMX and p53 in oncogenesis and cancer therapy. Nat Rev Cancer. PMID 23303139
- Biderman L et al. (2012) Mdm2 and MdmX as Regulators of Gene Expression. Genes Cancer. PMID 23150759
- Marine JC et al. (2004) Mdmx and Mdm2: brothers in arms? Cell Cycle. PMID 15254433
- Lamarche BJ et al. (2010) The MRN complex in double-strand break repair and telomere maintenance. FEBS Lett. PMID 20655309
- Tanaka T (2011) [Mechanisms of cellular senescence by tumor suppressor p53]. Nihon Rinsho. PMID 22073591
- Papadopoulo D et al. (2005) [Fanconi anemia: genes and function(s) revisited]. Med Sci (Paris). PMID 16115458
- Merry C et al. (2010) Targeting the checkpoint kinase Chk1 in cancer therapy. Cell Cycle. PMID 20023404
- Kuroda S et al. (2012) Ataxia-telangiectasia mutated and the Mre11-Rad50-NBS1 complex: promising targets for radiosensitization. Acta Med Okayama. PMID 22525466
- Berube C et al. (2005) Apoptosis caused by p53-induced protein with death domain (PIDD) depends on the death adapter protein RAIDD. Proc Natl Acad Sci U S A. PMID 16183742
- Krumschnabel G et al. (2009) The enigma of caspase-2: the laymen's view. Cell Death Differ. PMID 19023332
- Rosen EM (2013) BRCA1 in the DNA damage response and at telomeres. Front Genet. PMID 23802008
- Oren M (1994) Relationship of p53 to the control of apoptotic cell death. Semin Cancer Biol. PMID 7948950
- Jang TH et al. (2009) Purification, crystallization and preliminary x-ray crystallographic studies of RAIDD Death-Domain (DD). Int J Mol Sci. PMID 19582216
- Filippini1 SE et al. (2013) Breast cancer genes: beyond BRCA1 and BRCA2. Front Biosci. PMID 23747889
- Jungmichel S et al. (2010) MDC1: The art of keeping things in focus. Chromosoma. PMID 20224865
- Li H et al. (1997) Activation of caspase-2 in apoptosis. J Biol Chem. PMID 9261102
- Barnes DM et al. (1996) P53, apoptosis, and breast cancer. J Mammary Gland Biol Neoplasia. PMID 10887490
- Lee JM et al. (1995) Apoptosis, cancer and the p53 tumour suppressor gene. Cancer Metastasis Rev. PMID 7554031
- Tapia-Alveal C et al. (2009) Regulation of chk1. Cell Div. PMID 19400965
- Lavin MF (2007) ATM and the Mre11 complex combine to recognize and signal DNA double-strand breaks. Oncogene. PMID 18066087
- Iijima K et al. (2008) Dancing on damaged chromatin: functions of ATM and the RAD50/MRE11/NBS1 complex in cellular responses to DNA damage. J Radiat Res. PMID 18772547
- Greer Card DA et al. (2010) Rad9A is required for G2 decatenation checkpoint and to prevent endoreduplication in response to topoisomerase II inhibition. J Biol Chem. PMID 20305300
- Bhoumik A et al. (2008) ATF2: a transcription factor that elicits oncogenic or tumor suppressor activities. Cell Cycle. PMID 18677098
- Kronja I et al. (2011) Translational regulation of the cell cycle: when, where, how and why? Philos Trans R Soc Lond B Biol Sci. PMID 22084390
- Maas AM et al. (2013) Targeting p73 in cancer. Cancer Lett. PMID 21903324
- Leonard CJ et al. (1995) The role of p53 in cell-cycle control and apoptosis: implications for cancer. Important Adv Oncol. PMID 7672812
- Matsushita N et al. (2009) [Fanconi anemia and DNA-damage response network]. Tanpakushitsu Kakusan Koso. PMID 21089513
- Smith J et al. (2010) The ATM-Chk2 and ATR-Chk1 pathways in DNA damage signaling and cancer. Adv Cancer Res. PMID 21034966
- Thomasova D et al. (2012) p53-independent roles of MDM2 in NF-kB signaling: implications for cancer therapy, wound healing, and autoimmune diseases. Neoplasia. PMID 23308042
- Mladenov E et al. (2011) Induction and repair of DNA double strand breaks: the increasing spectrum of non-homologous end joining pathways. Mutat Res. PMID 21329706
- Blandino G et al. (2004) p73 and p63: why do we still need them? Cell Cycle. PMID 15254416
- Henning W et al. (2003) Homologous recombination and cell cycle checkpoints: Rad51 in tumour progression and therapy resistance. Toxicology. PMID 14599770
- Dickey JS et al. (2009) H2AX: functional roles and potential applications. Chromosoma. PMID 19707781
- Ito M (2000) Factors controlling cyclin B expression. Plant Mol Biol. PMID 11089869
- Johnson N et al. (2009) Cdk1 participates in BRCA1-dependent S phase checkpoint control in response to DNA damage. Mol Cell. PMID 19683496
- Nowsheen S et al. (2012) The intersection between DNA damage response and cell death pathways. Exp Oncol. PMID 23070009
- Wu D et al. (2007) PIDD: database for Protein Inter-atomic Distance Distributions. Nucleic Acids Res. PMID 17151078
- Yang XH et al. (2006) Checkpoint and coordinated cellular responses to DNA damage. Results Probl Cell Differ. PMID 16903208
- Karlsson-Rosenthal C et al. (2006) Cdc25: mechanisms of checkpoint inhibition and recovery. Trends Cell Biol. PMID 16682204
- Meuth M (2010) Chk1 suppressed cell death. Cell Div. PMID 20813042
- Hildesheim J et al. (2002) Gadd45a: an elusive yet attractive candidate gene in pancreatic cancer. Clin Cancer Res. PMID 12171872
- Shalom S et al. (1999) Tlk, a novel evolutionarily conserved murine serine threonine kinase, encodes multiple testis transcripts. Mol Reprod Dev. PMID 10092119
- Goodarzi AA et al. (2013) The repair and signaling responses to DNA double-strand breaks. Adv Genet. PMID 23721719
- Marinoglou K (2012) The role of the DNA damage response kinase ataxia telangiectasia mutated in neuroprotection. Yale J Biol Med. PMID 23239948
- Shadfan M et al. (2012) MDM2 and MDMX: Alone and together in regulation of p53. Transl Cancer Res. PMID 23002429
- Wang Q et al. (2006) RAIDD is required for apoptosis of PC12 cells and sympathetic neurons induced by trophic factor withdrawal. Cell Death Differ. PMID 15947787
- Draetta G (1990) Cell cycle control in eukaryotes: molecular mechanisms of cdc2 activation. Trends Biochem Sci. PMID 2147521
- Pines J (1995) Cyclins and cyclin-dependent kinases: a biochemical view. Biochem J. PMID 8948422
- Nevanlinna H et al. (2006) The CHEK2 gene and inherited breast cancer susceptibility. Oncogene. PMID 16998506
- Zhan Q (2005) Gadd45a, a p53- and BRCA1-regulated stress protein, in cellular response to DNA damage. Mutat Res. PMID 15603758
- Jeggo PA et al. (2011) The role of homologous recombination in radiation-induced double-strand break repair. Radiother Oncol. PMID 21737170
- Verheij M et al. (1998) The role of the stress-activated protein kinase (SAPK/JNK) signaling pathway in radiation-induced apoptosis. Radiother Oncol. PMID 9681884
- Stiewe T et al. (2001) p73 in apoptosis. Apoptosis. PMID 11595834
- Shaul Y et al. (2005) Role of c-Abl in the DNA damage stress response. Cell Res. PMID 15686624
- Castro E et al. (2012) The role of BRCA1 and BRCA2 in prostate cancer. Asian J Androl. PMID 22522501
- Zgheib O et al. (2005) ATM signaling and 53BP1. Radiother Oncol. PMID 16024119
- Miyamoto S (2011) Nuclear initiated NF-kB signaling: NEMO and ATM take center stage. Cell Res. PMID 21187855
- Nishina H et al. (2004) Physiological roles of SAPK/JNK signaling pathway. J Biochem. PMID 15496581
- Hydbring P et al. (2010) Cdk2: a key regulator of the senescence control function of Myc. Aging (Albany NY). PMID 20445224
- Hu X et al. (2011) Cdc2: a monopotent or pluripotent CDK? Cell Prolif. PMID 21535261
- McCubrey J et al. (2012) Recent discoveries in the cycling, growing and aging of the p53 field. Aging (Albany NY). PMID 23425920
- Stracker TH et al. (2011) The MRE11 complex: starting from the ends. Nat Rev Mol Cell Biol. PMID 21252998
- Finn K et al. (2012) Eukaryotic DNA damage checkpoint activation in response to double-strand breaks. Cell Mol Life Sci. PMID 22083606
- Esposti MD (2002) The roles of Bid. Apoptosis. PMID 12207176
- Gilmore TD et al. (2012) NF-kB: where did it come from and why? Immunol Rev. PMID 22435545
- Reinhardt HC et al. (2012) The p53 network: cellular and systemic DNA damage responses in aging and cancer. Trends Genet. PMID 22265392
- Nagathihalli NS et al. (2011) RAD51 as a potential biomarker and therapeutic target for pancreatic cancer. Biochim Biophys Acta. PMID 21807066
- Enders GH (2008) Expanded roles for Chk1 in genome maintenance. J Biol Chem. PMID 18424430
- Wu ZH et al. (2005) PIDD: a switch hitter. Cell. PMID 16360026
- Smits VA et al. (2010) Mechanisms of ATR-mediated checkpoint signalling. Front Biosci. PMID 20515729
- Reinhardt HC et al. (2009) Kinases that control the cell cycle in response to DNA damage: Chk1, Chk2, and MK2. Curr Opin Cell Biol. PMID 19230643
- Gross A (2006) BID as a double agent in cell life and death. Cell Cycle. PMID 16582605
- Shiloh Y et al. (2001) ATM: genome stability, neuronal development, and cancer cross paths. Adv Cancer Res. PMID 11665719
- Bouchier-Hayes L (2010) The role of caspase-2 in stress-induced apoptosis. J Cell Mol Med. PMID 20158568
- Williams GJ et al. (2010) Mre11-Rad50-Nbs1 conformations and the control of sensing, signaling, and effector responses at DNA double-strand breaks. DNA Repair (Amst). PMID 21035407
- Czornak K et al. (2008) Mystery of DNA repair: the role of the MRN complex and ATM kinase in DNA damage repair. J Appl Genet. PMID 19029686
- Chen Y et al. (2008) The multiple checkpoint functions of CHK1 and CHK2 in maintenance of genome stability. Front Biosci. PMID 18508566
- Enserink JM et al. (2010) An overview of Cdk1-controlled targets and processes. Cell Div. PMID 20465793
- Liebermann DA et al. (2011) Gadd45 stress sensors in malignancy and leukemia. Crit Rev Oncog. PMID 22150313
- Hasselbach L et al. (2005) Characterisation of the promoter region of the human DNA-repair gene Rad51. Eur J Gynaecol Oncol. PMID 16398215
- Levav-Cohen Y et al. (2005) C-Abl as a modulator of p53. Biochem Biophys Res Commun. PMID 15865930
- Zhivotovsky B et al. (2005) Caspase-2 function in response to DNA damage. Biochem Biophys Res Commun. PMID 15865942
- Bock FJ et al. (2013) Loss of PIDD limits NF-kB activation and cytokine production but not cell survival or transformation after DNA damage. Cell Death Differ. PMID 23238565
- Paull TT (2010) Making the best of the loose ends: Mre11/Rad50 complexes and Sae2 promote DNA double-strand break resection. DNA Repair (Amst). PMID 21050828
- Savitsky K et al. (1997) Ataxia-telangiectasia: structural diversity of untranslated sequences suggests complex post-transcriptional regulation of ATM gene expression. Nucleic Acids Res. PMID 9108147
- Taylor AK et al. (1990) Assignment of the human gene for CREB1 to chromosome 2q32.3-q34. Genomics. PMID 2142119
- Caestecker KW et al. (2013) The role of BRCA1 in DNA double-strand repair: past and present. Exp Cell Res. PMID 23200932
- Gonfloni S et al. (2012) Oxidative Stress, DNA Damage, and c-Abl Signaling: At the Crossroad in Neurodegenerative Diseases? Int J Cell Biol. PMID 22761618
- Sutherland RL et al. (2004) Cyclins and breast cancer. J Mammary Gland Biol Neoplasia. PMID 15082921
- Canman CE et al. (1994) DNA damage responses: p53 induction, cell cycle perturbations, and apoptosis. Cold Spring Harb Symp Quant Biol. PMID 7587079
- Sahin E et al. (2012) Axis of ageing: telomeres, p53 and mitochondria. Nat Rev Mol Cell Biol. PMID 22588366
- McCoy F et al. (2012) Janus-faced PIDD: a sensor for DNA damage-induced cell death or survival? Mol Cell. PMID 22980457
- Coster G et al. (2010) The cellular response to DNA damage: a focus on MDC1 and its interacting proteins. Nucleus. PMID 21326949
- Medema RH et al. (2012) Checkpoint control and cancer. Oncogene. PMID 21963855
- (2013) [Caspase-2: what do we know today?]. Mol Biol (Mosk). PMID 23808152
- Yang C et al. (2009) RAIDD expression is impaired in multidrug resistant osteosarcoma cell lines. Cancer Chemother Pharmacol. PMID 19125251
- Chiarugi V et al. (1994) Apoptosis and the cell cycle. Cell Mol Biol Res. PMID 7787878
- Sunavala-Dossabhoy G et al. (2009) Tousled homolog, TLK1, binds and phosphorylates Rad9; TLK1 acts as a molecular chaperone in DNA repair. DNA Repair (Amst). PMID 18940270
- Cabannes E et al. (1999) Mutations in the IkBa gene in Hodgkin's disease suggest a tumour suppressor role for IkappaBalpha. Oncogene. PMID 10340377
- Oluwagbemiga LA et al. (2012) Seventeen years after BRCA1: what is the BRCA mutation status of the breast cancer patients in Africa? - a systematic review. Springerplus. PMID 23519070
- Troy CM et al. (2003) Caspase-2 redux. Cell Death Differ. PMID 12655298
- Klein HL (2008) The consequences of Rad51 overexpression for normal and tumor cells. DNA Repair (Amst). PMID 18243065
- Rotman G et al. (1997) Ataxia-telangiectasia: is ATM a sensor of oxidative damage and stress? Bioessays. PMID 9363685
- Arthur LM et al. (2011) The role of p21 in regulating mammalian regeneration. Stem Cell Res Ther. PMID 21722344
- Perona R et al. (2008) Role of CHK2 in cancer development. Clin Transl Oncol. PMID 18796370
- Gotz C et al. (1996) p53: DNA damage, DNA repair, and apoptosis. Rev Physiol Biochem Pharmacol. PMID 8533012
- Neely KE et al. (2003) Cdc25A regulation: to destroy or not to destroy--is that the only question? Cell Cycle. PMID 12963843
- Bay JO et al. (2000) [Role of the ATM gene in genetic predisposition to cancer]. Bull Cancer. PMID 10673629
- Thompson LH (2012) Recognition, signaling, and repair of DNA double-strand breaks produced by ionizing radiation in mammalian cells: the molecular choreography. Mutat Res. PMID 22743550
- Lindqvist A et al. (2009) The decision to enter mitosis: feedback and redundancy in the mitotic entry network. J Cell Biol. PMID 19364923
- Yasuda H (1992) [Regulation of cell cycle by cdc2 kinase in mammalian cells]. Seikagaku. PMID 1535095
- Tchou WW et al. (1996) Novel form of p21(WAF1/CIP1/SDI1) protein in phorbol ester-induced G2/M arrest. J Biol Chem. PMID 8939883
- Pommier Y et al. (2005) Targeting chk2 kinase: molecular interaction maps and therapeutic rationale. Curr Pharm Des. PMID 16101442
- Pei D et al. (2012) Regulation of p53: a collaboration between Mdm2 and Mdmx. Oncotarget. PMID 22410433
- Thacker J (2005) The RAD51 gene family, genetic instability and cancer. Cancer Lett. PMID 15723711
- Hu W et al. (2012) The Regulation of Multiple p53 Stress Responses is Mediated through MDM2. Genes Cancer. PMID 23150753
- Meulmeester E et al. (2005) ATM-mediated phosphorylations inhibit Mdmx/Mdm2 stabilization by HAUSP in favor of p53 activation. Cell Cycle. PMID 16082221
- Stiewe T et al. (2002) Role of p73 in malignancy: tumor suppressor or oncogene? Cell Death Differ. PMID 11859406
- Vispe S et al. (1997) Mammalian Rad51 protein: a RecA homologue with pleiotropic functions. Biochimie. PMID 9466696
- Enoch T et al. (1995) Cellular responses to DNA damage: cell-cycle checkpoints, apoptosis and the roles of p53 and ATM. Trends Biochem Sci. PMID 8533157
- Tsai LH et al. (1991) Isolation of the human cdk2 gene that encodes the cyclin A- and adenovirus E1A-associated p33 kinase. Nature. PMID 1653904
- Bouchier-Hayes L et al. (2012) Caspase-2: the orphan caspase. Cell Death Differ. PMID 22075987
- Vandenabeele P et al. (2010) The role of the kinases RIP1 and RIP3 in TNF-induced necrosis. Sci Signal. PMID 20354226
- Bisso A et al. (2011) p73 as a pharmaceutical target for cancer therapy. Curr Pharm Des. PMID 21391908
- Williams RS et al. (2007) Mre11-Rad50-Nbs1 is a keystone complex connecting DNA repair machinery, double-strand break signaling, and the chromatin template. Biochem Cell Biol. PMID 17713585
- Mirzayans R et al. (2012) New insights into p53 signaling and cancer cell response to DNA damage: implications for cancer therapy. J Biomed Biotechnol. PMID 22911014
- Lehman JA et al. (2012) Integration of DNA damage and repair with murine double-minute 2 (mdm2) in tumorigenesis. Int J Mol Sci. PMID 23208375
- Festjens N et al. (2007) RIP1, a kinase on the crossroads of a cell's decision to live or die. Cell Death Differ. PMID 17301840
- Wolf F et al. (2007) '... The end of the beginning': cdk1 thresholds and exit from mitosis. Cell Cycle. PMID 17581279
- Egloff AM et al. (2006) Cyclin B1 and other cyclins as tumor antigens in immunosurveillance and immunotherapy of cancer. Cancer Res. PMID 16397206
- Shen T et al. (2012) The role of Cdc25A in the regulation of cell proliferation and apoptosis. Anticancer Agents Med Chem. PMID 22263797
- Soulier J (2011) Fanconi anemia. Hematology Am Soc Hematol Educ Program. PMID 22160080
- Bhoumik A et al. (2007) ATF2 on the double - activating transcription factor and DNA damage response protein. Pigment Cell Res. PMID 17935492
- Warmerdam DO et al. (2010) Dealing with DNA damage: relationships between checkpoint and repair pathways. Mutat Res. PMID 20006736
- Ito CY et al. (1995) Structure and evolution of the human IKBA gene. Genomics. PMID 8666399
- Yasuda H et al. (1993) [The characterization of human cdc2 kinase and CDK2]. Yakugaku Zasshi. PMID 8301538
- Liu VF et al. (1995) Cell cycle checkpoints and repair of ionizing radiation damage. Stem Cells. PMID 7488937
- Francis D (2008) The G2/M transition in eukaryotes. SEB Exp Biol Ser. PMID 18368919
- Fernandez-Vidal A et al. (2008) CDC25A: a rebel within the CDC25 phosphatases family? Anticancer Agents Med Chem. PMID 19075564
- Guo Y et al. (2002) Caspase-2 induces apoptosis by releasing proapoptotic proteins from mitochondria. J Biol Chem. PMID 11832478
- Moldovan GL et al. (2009) How the fanconi anemia pathway guards the genome. Annu Rev Genet. PMID 19686080
- Ma Z et al. (2013) Knocking down SMC1A inhibits growth and leads to G2/M arrest in human glioma cells. Int J Clin Exp Pathol. PMID 23638217
- Janssens S et al. (2005) PIDD mediates NF-kappaB activation in response to DNA damage. Cell. PMID 16360037
- Zhang J (2013) The role of BRCA1 in homologous recombination repair in response to replication stress: significance in tumorigenesis and cancer therapy. Cell Biosci. PMID 23388117
- Evan GI et al. (2009) Cellular senescence: hot or what? Curr Opin Genet Dev. PMID 19181515
- Brooks CL et al. (2004) Dynamics in the p53-Mdm2 ubiquitination pathway. Cell Cycle. PMID 15254415
- Lenos K et al. (2011) Functions of MDMX in the modulation of the p53-response. J Biomed Biotechnol. PMID 21541195
- Vakifahmetoglu-Norberg H et al. (2010) The unpredictable caspase-2: what can it do? Trends Cell Biol. PMID 20061149
- Srivastava N et al. (2009) Role of H2AX in DNA damage response and human cancers. Mutat Res. PMID 18804552
- Kaldis P et al. (2005) Cell cycle sibling rivalry: Cdc2 vs. Cdk2. Cell Cycle. PMID 16258277
- Rufini A et al. (2013) Senescence and aging: the critical roles of p53. Oncogene. PMID 23416979
- Chen W et al. (2011) NF-kappaB in lung cancer, a carcinogenesis mediator and a prevention and therapy target. Front Biosci. PMID 21196225
- Kastan MB et al. (1995) P53, cell cycle control and apoptosis: implications for cancer. Cancer Metastasis Rev. PMID 7606818
- Hollander MC et al. (2002) Genomic instability, centrosome amplification, cell cycle checkpoints and Gadd45a. Oncogene. PMID 12214253
- Shinohara A et al. (1999) Rad51/RecA protein families and the associated proteins in eukaryotes. Mutat Res. PMID 10526213
- Shahbazi J et al. (2013) Tumor Protein 53-Induced Nuclear Protein 1 Enhances p53 Function and Represses Tumorigenesis. Front Genet. PMID 23717325
- Ando K et al. (2012) PIDD death-domain phosphorylation by ATM controls prodeath versus prosurvival PIDDosome signaling. Mol Cell. PMID 22854598